Pathway: Fatty acid degradation - Syngnathus scovelli (Gulf pipefish)
KEGG pathway sscv00071
Organism: Syngnathus scovelli (Gulf pipefish) (Eukaryotes > Animals > Fishes > other Teleostei)
Projected from a reference pathway through KEGG orthologs, so not all of it need apply to this organism.
Class: Metabolism > Lipid metabolism

beta-Oxidation (module M00087, complete in this genome)
1. Palmitoyl-CoA => trans-Hexadec-2-enoyl-CoA. Palmitoyl-CoA + FAD <=> trans-Hexadec-2-enoyl-CoA + FADH2 (R01279, EC 1.3.3.6, 1.3.8.7, 1.3.8.8, 1.3.8.9). Catalysed by acyl-CoA oxidase: acox1 (125969558), acox3 (125992175); acyl-CoA dehydrogenase: acadm (125984698); long-chain-acyl-CoA dehydrogenase: acadl (125987682); very long chain acyl-CoA dehydrogenase: acadvl (125981931).
2. trans-Hexadec-2-enoyl-CoA <=> (S)-3-Hydroxyhexadecanoyl-CoA. (S)-3-Hydroxyhexadecanoyl-CoA <=> trans-Hexadec-2-enoyl-CoA + H2O (R04738, EC 4.2.1.17). Catalysed by enoyl-CoA hydratase: echs1 (125978400); enoyl-CoA hydratase / 3-hydroxyacyl-CoA dehydrogenase / 3,2-trans-enoyl-CoA isomerase: ehhadh (125973324); enoyl-CoA hydratase / long-chain 3-hydroxyacyl-CoA dehydrogenase: hadhab (125981278).
3. (S)-3-Hydroxyhexadecanoyl-CoA <=> 3-Oxopalmitoyl-CoA. (S)-3-Hydroxyhexadecanoyl-CoA + NAD+ <=> 3-Oxopalmitoyl-CoA + NADH + H+ (R04737, EC 1.1.1.211, 1.1.1.35). Catalysed by 3-hydroxyacyl-CoA dehydrogenase: hadh (125969043); enoyl-CoA hydratase / 3-hydroxyacyl-CoA dehydrogenase / 3,2-trans-enoyl-CoA isomerase: ehhadh; enoyl-CoA hydratase / long-chain 3-hydroxyacyl-CoA dehydrogenase: hadhab.
4. 3-Oxopalmitoyl-CoA <=> Tetradecanoyl-CoA + Acetyl-CoA. Tetradecanoyl-CoA + Acetyl-CoA <=> CoA + 3-Oxopalmitoyl-CoA (R03991, EC 2.3.1.16). Catalysed by acetyl-CoA acyltransferase 2: acaa2 (125994108); acetyl-CoA acyltransferase: hadhb (125990235).
5. Tetradecanoyl-CoA => trans-Tetradec-2-enoyl-CoA. Tetradecanoyl-CoA + FAD <=> trans-Tetradec-2-enoyl-CoA + FADH2 (R03990, EC 1.3.3.6, 1.3.8.7, 1.3.8.8, 1.3.8.9). Catalysed by acyl-CoA oxidase: acox1, acox3; acyl-CoA dehydrogenase: acadm; long-chain-acyl-CoA dehydrogenase: acadl; very long chain acyl-CoA dehydrogenase: acadvl.
6. trans-Tetradec-2-enoyl-CoA <=> (S)-3-Hydroxytetradecanoyl-CoA. (S)-3-Hydroxytetradecanoyl-CoA <=> trans-Tetradec-2-enoyl-CoA + H2O (R04740, EC 4.2.1.17). Catalysed by enoyl-CoA hydratase: echs1; enoyl-CoA hydratase / 3-hydroxyacyl-CoA dehydrogenase / 3,2-trans-enoyl-CoA isomerase: ehhadh; enoyl-CoA hydratase / long-chain 3-hydroxyacyl-CoA dehydrogenase: hadhab.
7. (S)-3-Hydroxytetradecanoyl-CoA <=> 3-Oxotetradecanoyl-CoA. (S)-3-Hydroxytetradecanoyl-CoA + NAD+ <=> 3-Oxotetradecanoyl-CoA + NADH (R04739, EC 1.1.1.211, 1.1.1.35). Catalysed by 3-hydroxyacyl-CoA dehydrogenase: hadh; enoyl-CoA hydratase / 3-hydroxyacyl-CoA dehydrogenase / 3,2-trans-enoyl-CoA isomerase: ehhadh; enoyl-CoA hydratase / long-chain 3-hydroxyacyl-CoA dehydrogenase: hadhab.
8. 3-Oxotetradecanoyl-CoA <=> Lauroyl-CoA + Acetyl-CoA. Lauroyl-CoA + Acetyl-CoA <=> CoA + 3-Oxotetradecanoyl-CoA (R03858, EC 2.3.1.16). Catalysed by acetyl-CoA acyltransferase 2: acaa2; acetyl-CoA acyltransferase: hadhb.
9. Lauroyl-CoA => 2-trans-Dodecenoyl-CoA. Lauroyl-CoA + FAD <=> 2-trans-Dodecenoyl-CoA + FADH2 (R03857, EC 1.3.3.6, 1.3.8.7, 1.3.8.8). Catalysed by acyl-CoA oxidase: acox1, acox3; acyl-CoA dehydrogenase: acadm; long-chain-acyl-CoA dehydrogenase: acadl.
10. 2-trans-Dodecenoyl-CoA <=> (S)-3-Hydroxydodecanoyl-CoA. (S)-3-Hydroxydodecanoyl-CoA <=> 2-trans-Dodecenoyl-CoA + H2O (R04170, EC 4.2.1.17). Catalysed by enoyl-CoA hydratase: echs1; enoyl-CoA hydratase / 3-hydroxyacyl-CoA dehydrogenase / 3,2-trans-enoyl-CoA isomerase: ehhadh; enoyl-CoA hydratase / long-chain 3-hydroxyacyl-CoA dehydrogenase: hadhab.
11. (S)-3-Hydroxydodecanoyl-CoA <=> 3-Oxododecanoyl-CoA. (S)-3-Hydroxydodecanoyl-CoA + NAD+ <=> 3-Oxododecanoyl-CoA + NADH + H+ (R04741, EC 1.1.1.211, 1.1.1.35). Catalysed by 3-hydroxyacyl-CoA dehydrogenase: hadh; enoyl-CoA hydratase / 3-hydroxyacyl-CoA dehydrogenase / 3,2-trans-enoyl-CoA isomerase: ehhadh; enoyl-CoA hydratase / long-chain 3-hydroxyacyl-CoA dehydrogenase: hadhab.
12. 3-Oxododecanoyl-CoA <=> Decanoyl-CoA + Acetyl-CoA. Decanoyl-CoA + Acetyl-CoA <=> CoA + 3-Oxododecanoyl-CoA (R04742, EC 2.3.1.16). Catalysed by acetyl-CoA acyltransferase 2: acaa2; acetyl-CoA acyltransferase: hadhb.
13. Decanoyl-CoA => trans-Dec-2-enoyl-CoA. Decanoyl-CoA + FAD <=> trans-Dec-2-enoyl-CoA + FADH2 (R04754, EC 1.3.3.6, 1.3.8.7, 1.3.8.8). Catalysed by acyl-CoA oxidase: acox1, acox3; acyl-CoA dehydrogenase: acadm; long-chain-acyl-CoA dehydrogenase: acadl.
14. trans-Dec-2-enoyl-CoA <=> (S)-Hydroxydecanoyl-CoA. (S)-Hydroxydecanoyl-CoA <=> trans-Dec-2-enoyl-CoA + H2O (R04744, EC 4.2.1.17). Catalysed by enoyl-CoA hydratase: echs1; enoyl-CoA hydratase / 3-hydroxyacyl-CoA dehydrogenase / 3,2-trans-enoyl-CoA isomerase: ehhadh; enoyl-CoA hydratase / long-chain 3-hydroxyacyl-CoA dehydrogenase: hadhab.
15. (S)-Hydroxydecanoyl-CoA <=> 3-Oxodecanoyl-CoA. (S)-Hydroxydecanoyl-CoA + NAD+ <=> 3-Oxodecanoyl-CoA + NADH + H+ (R04743, EC 1.1.1.211, 1.1.1.35). Catalysed by 3-hydroxyacyl-CoA dehydrogenase: hadh; enoyl-CoA hydratase / 3-hydroxyacyl-CoA dehydrogenase / 3,2-trans-enoyl-CoA isomerase: ehhadh; enoyl-CoA hydratase / long-chain 3-hydroxyacyl-CoA dehydrogenase: hadhab.
16. 3-Oxodecanoyl-CoA <=> Octanoyl-CoA + Acetyl-CoA. Octanoyl-CoA + Acetyl-CoA <=> CoA + 3-Oxodecanoyl-CoA (R03778, EC 2.3.1.16). Catalysed by acetyl-CoA acyltransferase 2: acaa2; acetyl-CoA acyltransferase: hadhb.
17. Octanoyl-CoA => trans-Oct-2-enoyl-CoA. Octanoyl-CoA + FAD <=> trans-Oct-2-enoyl-CoA + FADH2 (R03777, EC 1.3.3.6, 1.3.8.7, 1.3.8.8). Catalysed by acyl-CoA oxidase: acox1, acox3; acyl-CoA dehydrogenase: acadm; long-chain-acyl-CoA dehydrogenase: acadl.
18. trans-Oct-2-enoyl-CoA <=> (S)-3-Hydroxyoctanoyl-CoA. (S)-3-Hydroxyoctanoyl-CoA <=> trans-Oct-2-enoyl-CoA + H2O (R04746, EC 4.2.1.17). Catalysed by enoyl-CoA hydratase: echs1; enoyl-CoA hydratase / 3-hydroxyacyl-CoA dehydrogenase / 3,2-trans-enoyl-CoA isomerase: ehhadh; enoyl-CoA hydratase / long-chain 3-hydroxyacyl-CoA dehydrogenase: hadhab.
19. (S)-3-Hydroxyoctanoyl-CoA <=> 3-Oxooctanoyl-CoA. (S)-3-Hydroxyoctanoyl-CoA + NAD+ <=> 3-Oxooctanoyl-CoA + NADH + H+ (R04745, EC 1.1.1.211, 1.1.1.35). Catalysed by 3-hydroxyacyl-CoA dehydrogenase: hadh; enoyl-CoA hydratase / 3-hydroxyacyl-CoA dehydrogenase / 3,2-trans-enoyl-CoA isomerase: ehhadh; enoyl-CoA hydratase / long-chain 3-hydroxyacyl-CoA dehydrogenase: hadhab.
20. 3-Oxooctanoyl-CoA <=> Hexanoyl-CoA + Acetyl-CoA. Hexanoyl-CoA + Acetyl-CoA <=> CoA + 3-Oxooctanoyl-CoA (R04747, EC 2.3.1.16). Catalysed by acetyl-CoA acyltransferase 2: acaa2; acetyl-CoA acyltransferase: hadhb.
21. Hexanoyl-CoA => trans-Hex-2-enoyl-CoA. Hexanoyl-CoA + FAD <=> trans-Hex-2-enoyl-CoA + FADH2 (R04751, EC 1.3.3.6, 1.3.8.1, 1.3.8.5, 1.3.8.7, 1.3.8.8). Catalysed by acyl-CoA oxidase: acox1, acox3; butyryl-CoA dehydrogenase: acads (125979395); acyl-CoA dehydrogenase: acadm; long-chain-acyl-CoA dehydrogenase: acadl; short-chain 2-methylacyl-CoA dehydrogenase: acadsb (125990960).
22. trans-Hex-2-enoyl-CoA <=> (S)-Hydroxyhexanoyl-CoA. (S)-Hydroxyhexanoyl-CoA <=> trans-Hex-2-enoyl-CoA + H2O (R04749, EC 4.2.1.17). Catalysed by enoyl-CoA hydratase: echs1; enoyl-CoA hydratase / 3-hydroxyacyl-CoA dehydrogenase / 3,2-trans-enoyl-CoA isomerase: ehhadh; enoyl-CoA hydratase / long-chain 3-hydroxyacyl-CoA dehydrogenase: hadhab.
23. (S)-Hydroxyhexanoyl-CoA <=> 3-Oxohexanoyl-CoA. (S)-Hydroxyhexanoyl-CoA + NAD+ <=> 3-Oxohexanoyl-CoA + NADH + H+ (R04748, EC 1.1.1.211, 1.1.1.35). Catalysed by 3-hydroxyacyl-CoA dehydrogenase: hadh; enoyl-CoA hydratase / 3-hydroxyacyl-CoA dehydrogenase / 3,2-trans-enoyl-CoA isomerase: ehhadh; enoyl-CoA hydratase / long-chain 3-hydroxyacyl-CoA dehydrogenase: hadhab.
24. 3-Oxohexanoyl-CoA <=> Butanoyl-CoA + Acetyl-CoA. Acetyl-CoA + Butanoyl-CoA <=> CoA + 3-Oxohexanoyl-CoA (R01177, EC 2.3.1.16, 2.3.1.9). Catalysed by acetyl-CoA C-acetyltransferase: acat1 (125982696), 125990366; acetyl-CoA acyltransferase 2: acaa2; acetyl-CoA acyltransferase: hadhb.
25. Butanoyl-CoA => Crotonoyl-CoA. Butanoyl-CoA + FAD <=> FADH2 + Crotonoyl-CoA (R01175, EC 1.3.3.6, 1.3.8.1, 1.3.8.7). Catalysed by acyl-CoA oxidase: acox1, acox3; butyryl-CoA dehydrogenase: acads; acyl-CoA dehydrogenase: acadm; short-chain 2-methylacyl-CoA dehydrogenase: acadsb.
26. Crotonoyl-CoA <=> (S)-3-Hydroxybutanoyl-CoA. (S)-3-Hydroxybutanoyl-CoA <=> Crotonoyl-CoA + H2O (R03026, EC 4.2.1.17). Catalysed by enoyl-CoA hydratase: echs1; enoyl-CoA hydratase / 3-hydroxyacyl-CoA dehydrogenase / 3,2-trans-enoyl-CoA isomerase: ehhadh; enoyl-CoA hydratase / long-chain 3-hydroxyacyl-CoA dehydrogenase: hadhab.
27. (S)-3-Hydroxybutanoyl-CoA <=> Acetoacetyl-CoA. (S)-3-Hydroxybutanoyl-CoA + NAD+ <=> Acetoacetyl-CoA + NADH + H+ (R01975, EC 1.1.1.35). Catalysed by 3-hydroxyacyl-CoA dehydrogenase: hadh; enoyl-CoA hydratase / 3-hydroxyacyl-CoA dehydrogenase / 3,2-trans-enoyl-CoA isomerase: ehhadh.
28. Acetoacetyl-CoA <=> Acetyl-CoA. 2 Acetyl-CoA <=> CoA + Acetoacetyl-CoA (R00238, EC 2.3.1.16, 2.3.1.9). Catalysed by acetyl-CoA C-acetyltransferase: acat1, 125990366; acetyl-CoA acyltransferase 2: acaa2; acetyl-CoA acyltransferase: hadhb.

Further reactions
  Hexadecanoic acid <=> Palmitoyl-CoA. ATP + Hexadecanoic acid + CoA <=> AMP + Palmitoyl-CoA + Diphosphate (R01280, EC 6.2.1.3). Catalysed by long-chain-fatty-acid---CoA ligase: acsl4a (125983040), 125977075, acsl1a (125969279), acsl3b (125984714), acsl5 (125991339), acsl3a (125971772), acsl2 (125994378), 125981886; long-chain-fatty-acid---CoA ligase: acsbg2 (125968835), 125994017.
  L-Palmitoylcarnitine => Palmitoyl-CoA. Palmitoyl-CoA + L-Carnitine <=> CoA + L-Palmitoylcarnitine (R01923, EC 2.3.1.21). Catalysed by carnitine O-palmitoyltransferase 1, liver isoform: cpt1a2b (125983033), cpt1ab (125970389), cpt1b (125970441), 125990909; carnitine O-palmitoyltransferase 2: cpt2 (125975144).
  Glutaryl-CoA => Crotonoyl-CoA. Glutaryl-CoA + FAD <=> FADH2 + Crotonoyl-CoA + CO2 (R02487, EC 1.3.8.6). Catalysed by glutaryl-CoA dehydrogenase: 125968649, 125983564.
  cis,cis-3,6-Dodecadienoyl-CoA <=> trans,cis-Lauro-2,6-dienoyl-CoA (R04756, EC 5.3.3.8). Catalysed by enoyl-CoA hydratase / 3-hydroxyacyl-CoA dehydrogenase / 3,2-trans-enoyl-CoA isomerase: ehhadh; Delta3-Delta2-enoyl-CoA isomerase: eci1 (125983072); Delta3-Delta2-enoyl-CoA isomerase: eci2 (125985645).
  Primary alcohol <=> Aldehyde. Primary alcohol + NAD+ <=> Aldehyde + NADH + H+ (R00623, EC 1.1.1.1). Catalysed by S-(hydroxymethyl)glutathione dehydrogenase / alcohol dehydrogenase: 125987150, 125980495.
  Aldehyde <=> Fatty acid. Aldehyde + NAD+ + H2O <=> Fatty acid + NADH + H+ (R00631, EC 1.2.1.3). Catalysed by aldehyde dehydrogenase (NAD+): 125975135, aldh3a2b (125982705), aldh16a1 (125983086), 125972235; aldehyde dehydrogenase family 9 member A1: 125975329, 125985388; aldehyde dehydrogenase family 7 member A1: aldh7a1 (125969578).
  Fatty acid => omega-Hydroxy fatty acid. Fatty acid + Oxygen + [Reduced NADPH---hemoprotein reductase] <=> omega-Hydroxy fatty acid + [Oxidized NADPH---hemoprotein reductase] + H2O (R01348, EC 1.14.14.80). Catalysed by long-chain fatty acid omega-monooxygenase: cyp2u1 (125968424).

Compounds on the reference map, across all species
CoA; Acetyl-CoA; Aldehyde; Butanoyl-CoA; Palmitoyl-CoA; Fatty acid; Primary alcohol; Acyl-carrier protein; Hexadecanoic acid; Acetoacetyl-CoA; Reduced rubredoxin; Oxidized rubredoxin; Glutarate; Hexadecanal; Glutaryl-CoA; Long-chain fatty acid; 1-Hexadecanol; Crotonoyl-CoA; (S)-3-Hydroxybutanoyl-CoA; Alkane; Lauroyl-CoA; Octanoyl-CoA; Tetradecanoyl-CoA; L-Palmitoylcarnitine; 2-trans-Dodecenoyl-CoA; omega-Hydroxy fatty acid; (R)-3-Hydroxybutanoyl-CoA; alpha-Hydroxy fatty acid; (S)-3-Hydroxyhexadecanoyl-CoA; 3-Oxopalmitoyl-CoA; (S)-3-Hydroxytetradecanoyl-CoA; 3-Oxotetradecanoyl-CoA; (S)-3-Hydroxydodecanoyl-CoA; 3-Oxododecanoyl-CoA; (S)-Hydroxydecanoyl-CoA; 3-Oxodecanoyl-CoA; (S)-3-Hydroxyoctanoyl-CoA; 3-Oxooctanoyl-CoA; (S)-Hydroxyhexanoyl-CoA; 3-Oxohexanoyl-CoA; Hexanoyl-CoA; trans-Hex-2-enoyl-CoA; trans-Hexadec-2-enoyl-CoA; trans-Tetradec-2-enoyl-CoA; Decanoyl-CoA; trans-Dec-2-enoyl-CoA; trans-Oct-2-enoyl-CoA; trans,cis-Lauro-2,6-dienoyl-CoA; cis,cis-3,6-Dodecadienoyl-CoA; Long-chain acyl-[acyl-carrier protein]

Modules complete in this genome
  beta-Oxidation, acyl-CoA synthesis (M00086)
  beta-Oxidation (M00087)

Related pathways
  Citrate cycle (TCA cycle); Fatty acid biosynthesis; Fatty acid elongation; Glycerolipid metabolism; Glyoxylate and dicarboxylate metabolism; Butanoate metabolism
